L-lysine biosynthesis via DAP pathway in Desmospora activa DSM 45169

Class: Amino-acid biosynthesis. Proteins placed by automatic annotation (unreviewed entries).

Sub-pathway: (S)-tetrahydrodipicolinate from L-aspartate
Step 1 of 4: aspartate kinase (EC 2.7.2.4). Genes: C8J48_0760 (A0A2T4Z8H2), C8J48_1545 (A0A2T4ZAP1)
  L-aspartate + ATP = 4-phospho-L-aspartate + ADP [RHEA:23776]
Step 2 of 4: aspartate-semialdehyde dehydrogenase (EC 1.2.1.11). Genes: asd (C8J48_1546, A0A2T4ZAQ5)
  L-aspartate 4-semialdehyde + phosphate + NADP(+) = 4-phospho-L-aspartate + NADPH + H(+) [RHEA:24284]
Step 3 of 4: 4-hydroxy-tetrahydrodipicolinate synthase (EC 4.3.3.7). Genes: dapA (C8J48_2872, A0A2T4Z3T1), dapA (C8J48_1544, A0A2T4ZAP0)
  L-aspartate 4-semialdehyde + pyruvate = (2S,4S)-4-hydroxy-2,3,4,5-tetrahydrodipicolinate + H2O + H(+) [RHEA:34171]
Step 4 of 4: 4-hydroxy-tetrahydrodipicolinate reductase (EC 1.17.1.8). Genes: dapB (C8J48_1299, A0A2T4Z9Z4)
  (S)-2,3,4,5-tetrahydrodipicolinate + NAD(+) + H2O = (2S,4S)-4-hydroxy-2,3,4,5-tetrahydrodipicolinate + NADH + H(+) [RHEA:35323]
  (S)-2,3,4,5-tetrahydrodipicolinate + NADP(+) + H2O = (2S,4S)-4-hydroxy-2,3,4,5-tetrahydrodipicolinate + NADPH + H(+) [RHEA:35331]

Sub-pathway: LL-2,6-diaminopimelate from (S)-tetrahydrodipicolinate (acetylase route)
Step 1 of 3: tetrahydrodipicolinate N-acetyltransferase (EC 2.3.1.89). Genes: dapH (C8J48_2396, A0A2T4ZD02)
  (S)-2,3,4,5-tetrahydrodipicolinate + acetyl-CoA + H2O = L-2-acetamido-6-oxoheptanedioate + CoA [RHEA:13085]
Step 3 of 3: N-acetyldiaminopimelate deacetylase (EC 3.5.1.47). Genes: C8J48_2398 (A0A2T4ZD13)
  N-acetyl-(2S,6S)-2,6-diaminopimelate + H2O = (2S,6S)-2,6-diaminopimelate + acetate [RHEA:20405]

Sub-pathway: DL-2,6-diaminopimelate from LL-2,6-diaminopimelate
Step 1 of 1: diaminopimelate epimerase (EC 5.1.1.7). Genes: dapF (C8J48_1769, A0A2T4ZBB5)
  (2S,6S)-2,6-diaminopimelate = meso-2,6-diaminopimelate [RHEA:15393]

Sub-pathway: L-lysine from DL-2,6-diaminopimelate
Step 1 of 1: diaminopimelate decarboxylase (EC 4.1.1.20). Genes: lysA (C8J48_1194, A0A2T4Z9N9)
  meso-2,6-diaminopimelate + H(+) = L-lysine + CO2 [RHEA:15101]
